# Relaxin signaling pathway - Phodopus roborovskii (desert hamster)
KEGG pathway prob04926
Organism: Phodopus roborovskii (desert hamster) (Eukaryotes > Animals > Mammals > Rodents)
Projected from a reference pathway through KEGG orthologs, so not all of it need apply to this organism.
Class: Organismal Systems > Endocrine system

Human relaxin-2 ("relaxin"), originally identified as a peptidic hormone of pregnancy, is now known to exert a range of pleiotropic effects including vasodilatory, anti-fibrotic and angiogenic effects in both males and females. It belongs to the so-called relaxin peptide family which includes the insulin-like peptides INSL3 and INSL5, and relaxin-3 (H3) as well as relaxin. INSL3 has clearly defined specialist roles in male and female reproduction, relaxin-3 is primarily a neuropeptide involved in stress and metabolic control, and INSL5 is widely distributed particularly in the gastrointestinal tract. These members of relaxin peptide family exert such effects binding to different kinds of receptors, classified as relaxin family peptide (RXFP) receptors: RXFP1, RXFP2, RXFP3, and RXFP4. These G protein-coupled receptors predominantly bind relaxin, INSL3, relaxin-3, and INSL-5, respectively. RXFP1 activates a wide spectrum of signaling pathways to generate second messengers that include cAMP and nitric oxide, whereas RXFP2 activates a subset of these pathways. Both RXFP3 and RXFP4 inhibit cAMP production, and RXFP3 activate MAP kinases.

Interactions and regulation (reference wiring, genes placed by orthology)
- Key: -> activation, -| inhibition, => induced expression, =| repressed expression, --- binding, -+- dissociation, ..> indirect effect, -/- lost interaction, ... state change.
- 127233478 [RLN1_2]/127233479 [RLN1_2] -> Rxfp1
- Rxfp1 --- Gnao1; Gnas/127222868 [GNAS]; Gnai1/Gnai3/Gnai2
- Gnao1 -| Adcy5
- Gnao1 --- Gnb1 group (Gnb1, Gnb2, Gnb3, Gnb4, Gnb5, Gng3, Gng4, Gngt1)
- Adcy5 -> 3',5'-Cyclic AMP
- 3',5'-Cyclic AMP -> Prkaca/Prkacb
- Prkaca/Prkacb -> Creb1 group (Creb1, Atf2, Atf4, Creb3l2, Creb3l3, Creb3l1, Creb3, Creb3l4, Creb5, Atf6b, 127217490 [CREB3]); Nfkbia (phosphorylation)
- Creb1 group => Vegfa group (Vegfa, Vegfb, Vegfd, Vegfc)
- Nfkbia -+- Nfkb1/Rela
- Nfkb1/Rela => Vegfa group; Nos2; Mmp2/Mmp9
- Gnb1 group -> Pik3cd group (Pik3cd, Pik3ca, Pik3cb, Pik3r2, Pik3r1, Pik3r3)
- Pik3cd group -> Phosphatidylinositol-3,4,5-trisphosphate
- Pik3cd group -> Raf1 (indirect effect)
- Phosphatidylinositol-3,4,5-trisphosphate -> Akt3/Akt1/Akt2; Prkcz
- Prkcz -> Adcy5 (indirect effect)
- Akt3/Akt1/Akt2 -> Nos3 (phosphorylation)
- Nos3 -> Nitric oxide
- Nitric oxide => 127232919 [MMP1]; Mmp9; Mmp2; Mmp13 (indirect effect)
- Nitric oxide -| Smad2
- Smad2 => Acta2; Col1a2 group (Col1a2, Col1a1, Col3a1, Col4a5, Col4a6, Col4a2, Col4a1, Col4a3, Col4a4)
- Raf1 -> Map2k1/Map2k2 (phosphorylation)
- Map2k1/Map2k2 -> Mapk1/Mapk3/127216731 [ERK] (phosphorylation)
- Mapk1/Mapk3/127216731 [ERK] => Vegfa group; Mmp2/Mmp9; Nos1 (indirect effect)
- Gnas/127222868 [GNAS] -> Adcy5
- Gnas/127222868 [GNAS] --- Gnb1 group
- Gnai1/Gnai3/Gnai2 --- Gnb1 group
- Mmp2 -> Edn1
- Edn1 -> Ednrb
- Ednrb --- Gnao1; Gnai1/Gnai3/Gnai2
- Mmp9 -> Edn1
- Nos1 -> Nitric oxide
- Nos2 -> Nitric oxide
- Tgfb1 -> the complex of Tgfbr1 + Tgfbr2
- the complex of Tgfbr1 + Tgfbr2 -> Smad2
- 127233478 [RLN1_2]/127233479 [RLN1_2] -> Rxfp2
- Rxfp2 --- Gnao1; Gnas/127222868 [GNAS]
- Gnao1 -| Adcy1 group (Adcy1, Adcy2, Adcy3, Adcy4, Adcy5, Adcy6, Adcy7, Adcy8, Adcy9)
- Adcy1 group -> 3',5'-Cyclic AMP
- Gnas/127222868 [GNAS] -> Adcy1 group
- Insl3 -> Rxfp2
- Rln3 -> Rxfp3
- Rxfp3 --- Gnao1; Gnai1/Gnai3/Gnai2; Arrb2/Arrb1
- Rxfp3 -> Egfr (indirect effect)
- Gnb1 group -> Plcb4 group (Plcb4, Plcb1, Plcb2, Plcb3)
- Plcb4 group -> Prkca (indirect effect)
- Prkca -> Nfkbia (indirect effect)
- Prkca -> Map2k4/Map2k7; Hras/Kras/Nras
- Hras/Kras/Nras -> Raf1
- Mapk1/Mapk3/127216731 [ERK] -> Jun/Fos
- Map2k4/Map2k7 -> Mapk13 group (Mapk13, Mapk14, Mapk12, Mapk11, 127225455 [P38]); Mapk9/Mapk10/Mapk8 (phosphorylation)
- Mapk9/Mapk10/Mapk8 -> Jun/Fos (phosphorylation)
- Mapk13 group -> Jun/Fos (phosphorylation)
- Pik3cd group -> Src
- Src -> Shc1 group (Shc1, Shc2, Shc3, Shc4)
- Shc1 group -> Sos1/Sos2
- Sos1/Sos2 -> Hras/Kras/Nras
- Gnai1/Gnai3/Gnai2 -| Adcy1 group
- Egfr -> Grb2
- Grb2 -> Shc1 group
- Insl5 -> Rxfp4
- Rxfp4 --- Gnao1; Gnai1/Gnai3/Gnai2; Gna15
- Gna15 -> Plcb4 group
- Plcb4 group -> D-myo-Inositol 1,4,5-trisphosphate; Diacylglycerol

Genes
- Pik3cd (127213428): phosphatidylinositol 4,5-bisphosphate 3-kinase catalytic subunit delta isoform [K00922; EC 2.7.1.153]
- Pik3ca (127223328): phosphatidylinositol 4,5-bisphosphate 3-kinase catalytic subunit alpha isoform isoform X1 [K00922; EC 2.7.1.153]
- Pik3cb (127238024): phosphatidylinositol 4,5-bisphosphate 3-kinase catalytic subunit beta isoform [K00922; EC 2.7.1.153]
- 127232919: interstitial collagenase A [K01388; EC 3.4.24.7]
- Mmp2 (127230005): 72 kDa type IV collagenase [K01398; EC 3.4.24.24]
- Mmp9 (127223690): matrix metalloproteinase-9 isoform X1 [K01403; EC 3.4.24.35]
- Nfkb1 (127222971): nuclear factor NF-kappa-B p105 subunit isoform X1 [K02580]
- Pik3r2 (127217216): phosphatidylinositol 3-kinase regulatory subunit beta [K02649]
- Pik3r1 (127220972): phosphatidylinositol 3-kinase regulatory subunit alpha [K02649]
- Pik3r3 (127225197): phosphatidylinositol 3-kinase regulatory subunit gamma isoform X1 [K02649]
- Prkca (127218483): protein kinase C alpha type isoform X1 [K02677; EC 2.7.11.13]
- Hras (127228530): GTPase HRas [K02833]
- Sos1 (127217013): son of sevenless homolog 1 [K03099]
- Sos2 (127230645): son of sevenless homolog 2 isoform X1 [K03099]
- Ednrb (127230119): endothelin receptor type B [K04198]
- Rxfp1 (127233073): relaxin receptor 1 isoform X1 [K04306]
- Rxfp2 (127237216): relaxin receptor 2 [K04307]
- Prkaca (127229872): cAMP-dependent protein kinase catalytic subunit alpha isoform X1 [K04345; EC 2.7.11.11]
- Prkacb (127229917): cAMP-dependent protein kinase catalytic subunit beta isoform X1 [K04345; EC 2.7.11.11]
- Egfr (127233970): epidermal growth factor receptor isoform X1 [K04361; EC 2.7.10.1]
- Grb2 (127219174): growth factor receptor-bound protein 2 [K04364]
- Raf1 (127236205): RAF proto-oncogene serine/threonine-protein kinase isoform X1 [K04366; EC 2.7.11.1]
- Map2k1 (127231875): dual specificity mitogen-activated protein kinase kinase 1 isoform X1 [K04368; EC 2.7.12.2]
- Map2k2 (127216563): dual specificity mitogen-activated protein kinase kinase 2 [K04369; EC 2.7.12.2]
- 127216731: mitogen-activated protein kinase 1 [K04371; EC 2.7.11.24]
- Mapk1 (127226948): mitogen-activated protein kinase 1 [K04371; EC 2.7.11.24]
- Mapk3 (127228340): mitogen-activated protein kinase 3 isoform X1 [K04371; EC 2.7.11.24]
- Atf4 (127225814): cyclic AMP-dependent transcription factor ATF-4 [K04374]
- Fos (127230991): protein c-Fos [K04379]
- Tgfbr2 (127234956): TGF-beta receptor type-2 isoform X1 [K04388; EC 2.7.11.30]
- Map2k4 (127219129): dual specificity mitogen-activated protein kinase kinase 4 isoform X1 [K04430; EC 2.7.12.2]
- Map2k7 (127237193): dual specificity mitogen-activated protein kinase kinase 7 isoform X1 [K04431; EC 2.7.12.2]
- Arrb2 (127219017): beta-arrestin [K04439]
- Arrb1 (127227950): beta-arrestin [K04439]
- Mapk9 (127219360): mitogen-activated protein kinase 9 isoform X1 [K04440; EC 2.7.11.24]
- Mapk10 (127232178): mitogen-activated protein kinase 10 isoform X1 [K04440; EC 2.7.11.24]
- Mapk8 (127235390): mitogen-activated protein kinase 8 isoform X1 [K04440; EC 2.7.11.24]
- Mapk13 (127224210): mitogen-activated protein kinase 13 [K04441; EC 2.7.11.24]
- Mapk14 (127224217): mitogen-activated protein kinase 14 isoform X1 [K04441; EC 2.7.11.24]
- 127225455: mitogen-activated protein kinase 13-like [K04441; EC 2.7.11.24]
- Mapk12 (127225941): mitogen-activated protein kinase 12 isoform X1 [K04441; EC 2.7.11.24]
- Mapk11 (127225942): mitogen-activated protein kinase 11 [K04441; EC 2.7.11.24]
- Jun (127224952): transcription factor Jun [K04448]
- Atf2 (127222404): cyclic AMP-dependent transcription factor ATF-2 isoform X1 [K04450]
- Akt3 (127223664): RAC-gamma serine/threonine-protein kinase isoform X1 [K04456; EC 2.7.11.1]
- Akt1 (127231187): RAC-alpha serine/threonine-protein kinase [K04456; EC 2.7.11.1]
- Akt2 (127239025): RAC-beta serine/threonine-protein kinase [K04456; EC 2.7.11.1]
- Smad2 (127234906): mothers against decapentaplegic homolog 2 [K04500]
- Gnao1 (127230018): guanine nucleotide-binding protein G(o) subunit alpha isoform X1 [K04534]
- Gnb1 (127213531): guanine nucleotide-binding protein G(I)/G(S)/G(T) subunit beta-1 [K04536]
- Gnb2 (127237177): guanine nucleotide-binding protein G(I)/G(S)/G(T) subunit beta-2 [K04537]
- Gnb4 (127223334): guanine nucleotide-binding protein subunit beta-4 [K04538]
- Gnb5 (127231981): guanine nucleotide-binding protein subunit beta-5 [K04539]
- Gng3 (127228816): guanine nucleotide-binding protein G(I)/G(S)/G(O) subunit gamma-3 [K04540]
- Gng4 (127229769): guanine nucleotide-binding protein G(I)/G(S)/G(O) subunit gamma-4 [K04541]
- Gngt1 (127216480): guanine nucleotide-binding protein G(T) subunit gamma-T1 [K04548]
- Gnai1 (127214410): guanine nucleotide-binding protein G(i) subunit alpha-1 [K04630]
- Gnai3 (127216863): guanine nucleotide-binding protein G(i) subunit alpha-3 [K04630]
- Gnai2 (127236958): guanine nucleotide-binding protein G(i) subunit alpha-2 [K04630]
- Gnas (127222787): guanine nucleotide-binding protein G(s) subunit alpha isoforms XLas isoform X1 [K04632]
- 127222868: guanine nucleotide-binding protein G(s) subunit alpha [K04632]
- Gna15 (127216565): guanine nucleotide-binding protein subunit alpha-15 [K04637]
- Tgfbr1 (127224670): TGF-beta receptor type-1 isoform X1 [K04674; EC 2.7.11.30]
- Nfkbia (127230598): NF-kappa-B inhibitor alpha [K04734]
- Rela (127228707): transcription factor p65 isoform X1 [K04735]
- Vegfa (127236801): vascular endothelial growth factor A [K05448]
- Vegfd (127218188): vascular endothelial growth factor D isoform X1 [K05449]
- Vegfc (127220558): vascular endothelial growth factor C [K05449]
- Src (127224653): proto-oncogene tyrosine-protein kinase Src isoform X1 [K05704; EC 2.7.10.2]
- Plcb4 (127221390): 1-phosphatidylinositol 4,5-bisphosphate phosphodiesterase beta-4 isoform X1 [K05858; EC 3.1.4.11]
- Plcb1 (127221392): 1-phosphatidylinositol 4,5-bisphosphate phosphodiesterase beta-1 isoform X1 [K05858; EC 3.1.4.11]
- Plcb2 (127221647): 1-phosphatidylinositol 4,5-bisphosphate phosphodiesterase beta-2 [K05858; EC 3.1.4.11]
- Plcb3 (127228774): 1-phosphatidylinositol 4,5-bisphosphate phosphodiesterase beta-3 [K05858; EC 3.1.4.11]
- Creb1 (127226375): cyclic AMP-responsive element-binding protein 1 isoform X1 [K05870]
- Col1a2 (127216472): collagen alpha-2(I) chain [K06236]
- Col1a1 (127236235): collagen alpha-1(I) chain isoform X1 [K06236]
- Col4a5 (127217140): collagen alpha-5(IV) chain [K06237]
- Col4a6 (127217145): collagen alpha-6(IV) chain [K06237]
- Col4a2 (127220246): collagen alpha-2(IV) chain [K06237]
- Col4a1 (127220247): collagen alpha-1(IV) chain [K06237]
- Col4a3 (127226502): collagen alpha-3(IV) chain [K06237]
- Col4a4 (127226503): collagen alpha-4(IV) chain [K06237]
- Shc1 (127233113): SHC-transforming protein 1 isoform X1 [K06279]
- Gnb3 (127212957): guanine nucleotide-binding protein G(I)/G(S)/G(T) subunit beta-3 [K07825]
- Kras (127213087): GTPase KRas isoform X1 [K07827]
- Nras (127233129): GTPase NRas [K07828]
- Mmp13 (127232929): matrix metalloproteinase-13 (collagenase 3) [K07994; EC 3.4.24.-]
- Adcy1 (127233912): adenylate cyclase type 1 [K08041; EC 4.6.1.1]
- Adcy2 (127220711): adenylate cyclase type 2 isoform X1 [K08042; EC 4.6.1.1]
- Adcy3 (127220046): adenylate cyclase type 3 [K08043; EC 4.6.1.1]
- Adcy4 (127230359): adenylate cyclase type 4 [K08044; EC 4.6.1.1]
- Adcy5 (127227112): adenylate cyclase type 5 [K08045; EC 4.6.1.1]
- Adcy6 (127226028): adenylate cyclase type 6 isoform X1 [K08046; EC 4.6.1.1]
- Adcy7 (127229980): adenylate cyclase type 7 isoform X1 [K08047; EC 4.6.1.1]
- Adcy8 (127235293): adenylate cyclase type 8 isoform X1 [K08048; EC 4.6.1.1]
- Adcy9 (127219617): adenylate cyclase type 9 isoform X1 [K08049; EC 4.6.1.1]
- Rxfp3 (127220644): relaxin-3 receptor 1 [K08397]
- Rxfp4 (127232882): relaxin-3 receptor 2 [K08398]
- Creb5 (127235522): LOW QUALITY PROTEIN: cyclic AMP-responsive element-binding protein 5 [K09047]
- Creb3l2 (127214253): cyclic AMP-responsive element-binding protein 3-like protein 2 isoform X1 [K09048]
- Creb3l3 (127216557): cyclic AMP-responsive element-binding protein 3-like protein 3 isoform X1 [K09048]
- 127217490: cyclic AMP-responsive element-binding protein 3-like protein 2 [K09048]
- Creb3l1 (127222230): cyclic AMP-responsive element-binding protein 3-like protein 1 isoform X1 [K09048]
- Creb3 (127224594): cyclic AMP-responsive element-binding protein 3 [K09048]
- Creb3l4 (127232866): cyclic AMP-responsive element-binding protein 3-like protein 4 isoform X1 [K09048]
- Atf6b (127224307): cyclic AMP-dependent transcription factor ATF-6 beta [K09049]
- Acta2 (127233248): actin, aortic smooth muscle [K12313]
- Nos1 (127216013): nitric oxide synthase, brain [K13240; EC 1.14.13.39]
- Nos2 (127218827): nitric oxide synthase, inducible [K13241; EC 1.14.13.39]
- Nos3 (127235683): nitric oxide synthase, endothelial [K13242; EC 1.14.13.39]
- Tgfb1 (127238425): transforming growth factor beta-1 proprotein [K13375]
- Edn1 (127229299): endothelin-1 [K16366]
- Vegfb (127228778): vascular endothelial growth factor B isoform X1 [K16858]
- Shc2 (127216670): SHC-transforming protein 2 [K17447]
- Shc3 (127229241): SHC-transforming protein 3 [K17448]
- Shc4 (127221520): SHC-transforming protein 4 [K17449]
- Prkcz (127213543): protein kinase C zeta type [K18952; EC 2.7.11.13]
- Col3a1 (127226191): collagen alpha-1(III) chain isoform X1 [K19720]
- 127233478: prorelaxin [K21998]
- 127233479: prorelaxin-like [K21998]
- Insl3 (127217277): insulin-like 3 [K21999]
- Rln3 (127229957): relaxin 3 [K22000]
- Insl5 (127224867): insulin-like 5 [K22001]
